Protein lipoylation via endogenous pathway in Arcticibacterium luteifluviistationis

Class: Protein modification. Proteins placed by automatic annotation (unreviewed entries).

Sub-pathway: protein N(6)-(lipoyl)lysine from octanoyl-[acyl-carrier-protein]
Step 1 of 2: lipoyl(octanoyl) transferase (EC 2.3.1.181). Genes: lipB (DJ013_17220, A0A2Z4GFQ7)
  octanoyl-[ACP] + L-lysyl-[protein] = N(6)-octanoyl-L-lysyl-[protein] + holo-[ACP] + H(+) [RHEA:17665]
Step 2 of 2: lipoyl synthase (EC 2.8.1.8). Genes: lipA (DJ013_06495, A0A2Z4G9L8)
  [[Fe-S] cluster scaffold protein carrying a second [4Fe-4S](2+) cluster] + N(6)-octanoyl-L-lysyl-[protein] + 2 oxidized [2Fe-2S]-[ferredoxin] + 2 S-adenosyl-L-methionine + 4 H(+) = [[Fe-S] cluster scaffold protein] + N(6)-[(R)-dihydrolipoyl]-L-lysyl-[protein] + 4 Fe(3+) + 2 hydrogen sulfide + 2 5'-deoxyadenosine + 2 L-methionine + 2 reduced [2Fe-2S]-[ferredoxin] [RHEA:16585]
